Pathway: O-Antigen nucleotide sugar biosynthesis - Bombus bifarius (two-form bumblebee)
KEGG pathway bbif00541
Organism: Bombus bifarius (two-form bumblebee) (Eukaryotes > Animals > Insects > Hymenoptera)
Derived from the reference map by orthology, which does not show that the pathway is active here.
Class: Metabolism > Glycan biosynthesis and metabolism

GDP-L-Fuc biosynthesis, GDP-Man => GDP-L-Fuc (module M01016, complete in this genome)
1. GDP-mannose => GDP-4-dehydro-6-deoxy-D-mannose. GDP-mannose <=> GDP-4-dehydro-6-deoxy-D-mannose + H2O (R00888, EC 4.2.1.47). Catalysed by GDPmannose 4,6-dehydratase: Gmd (117211654).
2. GDP-4-dehydro-6-deoxy-D-mannose => GDP-L-fucose. GDP-L-fucose + NADP+ <=> GDP-4-dehydro-6-deoxy-D-mannose + NADPH + H+ (R05692, EC 1.1.1.271). Catalysed by GDP-L-fucose synthase: Gmer (117210095).

Further reactions
- UDP-glucose => UDP-glucuronate. UDP-glucose + H2O + 2 NAD+ <=> UDP-glucuronate + 2 NADH + 2 H+ (R00286, EC 1.1.1.22). Catalysed by UDPglucose 6-dehydrogenase: sgl (117216228).
- N-Acetylneuraminate 9-phosphate => N-Acetylneuraminate. N-Acetylneuraminate 9-phosphate + H2O <=> N-Acetylneuraminate + Orthophosphate (R01805, EC 3.1.3.29). Catalysed by N-acylneuraminate-9-phosphatase: 117205078.
- D-Mannose 1-phosphate <=> GDP-mannose. GTP + D-Mannose 1-phosphate <=> Diphosphate + GDP-mannose (R00885, EC 2.7.7.13). Catalysed by mannose-1-phosphate guanylyltransferase: Gmppb (117212257), Gmppa (117217266).
- Ferricytochrome b5 => Ferrocytochrome b5. NADH + 2 Ferricytochrome b5 <=> NAD+ + 2 Ferrocytochrome b5 + H+ (R00100, EC 1.6.2.2). Catalysed by cytochrome-b5 reductase: 117209217, 117210062, 117214645.
- N-Acetylneuraminate => N-Acetyl-D-mannosamine. N-Acetylneuraminate <=> N-Acetyl-D-mannosamine + Pyruvate (R01811, EC 4.1.3.3). Catalysed by N-acetylneuraminate lyase: 117204180.
- D-Glucose 1-phosphate <=> UDP-glucose. UTP + D-Glucose 1-phosphate <=> Diphosphate + UDP-glucose (R00289, EC 2.7.7.9). Catalysed by UTP--glucose-1-phosphate uridylyltransferase: UGP (117217111).
- N-Acetyl-alpha-D-glucosamine 1-phosphate => UDP-N-acetyl-alpha-D-glucosamine. UTP + N-Acetyl-alpha-D-glucosamine 1-phosphate <=> Diphosphate + UDP-N-acetyl-alpha-D-glucosamine (R00416, EC 2.7.7.23). Catalysed by UDP-N-acetylglucosamine/UDP-N-acetylgalactosamine diphosphorylase: mmy (117212407).

Modules complete in this genome
- GDP-L-Fuc biosynthesis, GDP-Man => GDP-L-Fuc (M01016)
